Organism: Sus scrofa

Inferred computationally, by protein orthology, from the curated human pathway; names of forms and residue numbers follow that pathway's proteins.

Steps, following the curated links (steps without a link are placed after those that make their inputs):

Step 1. HMOX1 localizes to the mitochondrion
Reaction: HMOX1 dimer [endoplasmic reticulum membrane] => HMOX1 dimer [mitochondrial outer membrane]
Where:
  HMOX1 dimer = complex of 2 HMOX1
Evidence (PubMed): 16672635

Step 2. HM13 cleaves HMOX1 dimer
Reaction: HMOX1 dimer [endoplasmic reticulum membrane] => 2 HMOX1 [cytosol]
Enzyme or catalyst: HM13 [endoplasmic reticulum membrane], aspartic endopeptidase activity, intramembrane cleaving (EC 3.4.23)
Evidence (PubMed): 29155886, 24958774
Leads to: step 3

Step 3. HMOX1 localizes to the nucleus
Reaction: HMOX1 [cytosol] => HMOX1 [nucleoplasm]
Evidence (PubMed): 17430897

Genes (2): HM13, HMOX1

These steps make up the pathway: Regulation of HMOX1 expression and activity
Reactome R-SSC-9707587; GO: cellular response to oxidative stress (GO:0034599)

Part of: Cytoprotection by HMOX1

Evidence (PubMed): 29155886, 32849503, 16601269, 29775961